2-deoxy-D-ribose 1-phosphate degradation in Agaricus bisporus var. burnettii JB137-S8

Class: Carbohydrate degradation. Proteins placed by automatic annotation (unreviewed entries).

Sub-pathway: D-glyceraldehyde 3-phosphate and acetaldehyde from 2-deoxy-alpha-D-ribose 1-phosphate
Step 2 of 2: deoxyribose-phosphate aldolase (EC 4.1.2.4). Genes: AGABI1DRAFT_69798 (K5XEC0)
  2-deoxy-D-ribose 5-phosphate = D-glyceraldehyde 3-phosphate + acetaldehyde [RHEA:12821]
